AGORA2 Bacteroides thetaiotaomicron ERR1022459: Propanoate metabolism
Organism: Bacteroides thetaiotaomicron ERR1022459
6 reactions and 10 genes.

1. Acetoacetyl Coenzyme A:Acetate Coa-Transferase (AACOAT), EC 6.2.1.16
   Acetoacetate + ATP + CoA -> Acetoacetyl-CoA + AMP + Diphosphate  (cytosol)
   Genes: (ERR1022459.contigs.RAST.CDS.177 or ERR1022459.contigs.RAST.CDS.498 or ERR1022459.contigs.RAST.CDS.1906 or ERR1022459.contigs.RAST.CDS.4362 or ERR1022459.contigs.RAST.CDS.3618) and unknown gene

2. Methylmalonyl-CoA mutase (MMM2r), EC 5.4.99.2
   Succinyl-CoA <-> (R)-methylmalonyl-CoA(5-)  (cytosol)
   Genes: ERR1022459.contigs.RAST.CDS.1203

3. methylmalonyl-CoA epimerase (MME), EC 5.1.99.1
   (R)-methylmalonyl-CoA(5-) <-> (S)-methylmalonyl-CoA(5-)  (cytosol)
   Genes: ERR1022459.contigs.RAST.CDS.255

4. 2-Oxobutanoate formate lyase (OBTFL), EC 2.3.1.54
   2-Oxobutanoate + CoA -> Formate + Propanoyl-CoA  (cytosol)
   Genes: ERR1022459.contigs.RAST.CDS.4071

5. Phosphate acetyltransferase (PTA2), EC 2.3.1.8
   phosphate + Propanoyl-CoA -> CoA + Propanoyl phosphate  (cytosol)
   Genes: ERR1022459.contigs.RAST.CDS.3470

6. Propionate kinase (PPAKr), EC 2.7.2.1
   ADP + Propanoyl phosphate <-> ATP + Propionate  (cytosol)
   Genes: ERR1022459.contigs.RAST.CDS.3469

Genes: ERR1022459.contigs.RAST.CDS.177, ERR1022459.contigs.RAST.CDS.498, ERR1022459.contigs.RAST.CDS.1906, ERR1022459.contigs.RAST.CDS.4362, ERR1022459.contigs.RAST.CDS.3618, ERR1022459.contigs.RAST.CDS.255, ERR1022459.contigs.RAST.CDS.1203, ERR1022459.contigs.RAST.CDS.4071, ERR1022459.contigs.RAST.CDS.3469, ERR1022459.contigs.RAST.CDS.3470